A KEGG organism pathway
Organism: Rhizobium rhizogenes K84 (Prokaryotes > Bacteria > Alphaproteobacteria > Rhizobium)
The steps and any description are KEGG's general ones. This genome's genes are matched to them by orthology.

[Genes]
  ialA (Arad_4894): nucleoside polyphosphate hydrolase protein [K08311; EC 3.6.1.-]
  rne (Arad_1932): ribonuclease E protein [K08300; EC 3.1.26.12]
  eno (Arad_2243): phosphopyruvate hydratase [K01689; EC 4.2.1.11]
  pnp (Arad_0165): polyribonucleotide nucleotidyltransferase protein [K00962; EC 2.7.7.8]
  rhlE2 (Arad_3338): ATP-dependent RNA helicase protein [K11927; EC 5.6.2.7]
  rnr (Arad_1890): ribonuclease R [K12573; EC 3.1.13.1]
  deaD (Arad_0963): ATP-dependent RNA helicase protein [K05592; EC 5.6.2.7]
  recQ (Arad_3122): ATP-dependent DNA helicase RecQ [K03654; EC 5.6.2.4]
  rho (Arad_4944): transcription termination factor Rho [K03628]
  Arad_1867: metallo-beta-lactamase family protein [K12574; EC 3.1.-.-]
  dnaK (Arad_0212): chaperone protein (Heat shock protein 70) [K04043]
  dnaK (Arad_7918): chaperone protein (Heat shock protein 70) [K04043]
  groEL (Arad_1067): Chaperonin GroEL [K04077; EC 5.6.1.7]
  groL (Arad_12273): chaperonin GroL [K04077; EC 5.6.1.7]
  groL (Arad_8744): chaperonin GroL [K04077; EC 5.6.1.7]
  hfq (Arad_2271): RNA chaperone Hfq [K03666]
  ppk (Arad_1728): polyphosphate kinase protein [K00937; EC 2.7.4.1]
  Arad_0763: conserved hypothetical protein [K22468; EC 2.7.4.34]
  papS (Arad_3216): poly(A) polymerase protein [K00970; EC 2.7.7.19]

Name of this pathway: RNA degradation - Rhizobium rhizogenes K84
KEGG pathway ara03018
Class: Genetic Information Processing > Folding, sorting and degradation
